Clusters of the STRING functional association network
Organism: Bradyrhizobium yuanmingense

Nitronate monooxygenase: SCB22735.1, SCB22760.1, SCB37477.1, SCB37483.1, SCB39078.1
Ribonucleoside-diphosphate reductase complex, and Glutaredoxin: SCB31549.1, tmk, SCB41406.1, SCB53320.1, SCB53372.1
Mostly uncharacterized, incl. Hydrolase activity, hydrolyzing O-glycosyl compounds, and Type I secretion membrane fusion protein, HlyD family: SCB09759.1, SCB10431.1, SCB13534.1, SCB15807.1, SCB16545.1, SCB17867.1, SCB14926.1, apaG, SCB19518.1, SCB19525.1, SCB19533.1, SCB22917.1, SCB21665.1, SCB21672.1, SCB23781.1, SCB23786.1, SCB23800.1, SCB25049.1, SCB28419.1, SCB31300.1, SCB35471.1, SCB35777.1, SCB40699.1, SCB43222.1, SCB43256.1, SCB42480.1, SCB46285.1, SCB46290.1, SCB46295.1, SCB46299.1, SCB46380.1, SCB46383.1, SCB46386.1, SCB46403.1, SCB48516.1, SCB47959.1, SCB49887.1, SCB50646.1, SCB50997.1, SCB51000.1, SCB51338.1, SCB51339.1, SCB51371.1, SCB52755.1, SCB53499.1, SCB53501.1
Mixed, incl. Hydrolase activity, hydrolyzing O-glycosyl compounds, and Type I secretion membrane fusion protein, HlyD family: SCB09759.1, SCB10431.1, SCB13534.1, SCB15807.1, SCB16545.1, SCB17867.1, SCB14926.1, apaG, SCB19518.1, SCB19525.1, SCB19533.1, SCB22917.1, SCB21665.1, SCB21672.1, SCB25049.1, SCB28419.1, SCB31300.1, SCB35471.1, SCB40699.1, SCB43222.1, SCB43256.1, SCB42480.1, SCB46285.1, SCB46290.1, SCB46295.1, SCB46299.1, SCB46380.1, SCB46383.1, SCB46386.1, SCB46403.1, SCB48516.1, SCB47959.1, SCB49887.1, SCB50646.1, SCB50997.1, SCB51000.1, SCB51338.1, SCB51339.1, SCB51371.1, SCB52755.1
Mixed, incl. Type I secretion membrane fusion protein, HlyD family, and Type 1 protein exporter: SCB09759.1, SCB10431.1, SCB13534.1, SCB16545.1, SCB22917.1, SCB21665.1, SCB21672.1, SCB25049.1, SCB28419.1, SCB31300.1, SCB43256.1, SCB46285.1, SCB46290.1, SCB46295.1, SCB46299.1, SCB46380.1, SCB46383.1, SCB46386.1, SCB46403.1, SCB47959.1, SCB49887.1
Mixed, incl. Tryptophan-rich domain, and Type I protein secretion system complex: SCB10431.1, SCB22917.1, SCB21665.1, SCB21672.1, SCB43256.1, SCB46380.1, SCB46383.1, SCB46386.1, SCB47959.1, SCB49887.1
Peptidase M10 serralysin, C-terminal, and Glycosyl hydrolases family 16: SCB10431.1, SCB22917.1, SCB43256.1, SCB47959.1, SCB49887.1
Mixed, incl. Subtilase family, and SMI1 / KNR4 family: SCB09759.1, SCB13534.1, SCB16545.1, SCB25049.1, SCB28419.1, SCB31300.1, SCB46403.1
Mixed, incl. SGNH hydrolase superfamily, and Hydrolase activity, hydrolyzing O-glycosyl compounds: SCB15807.1, SCB17867.1, SCB14926.1, apaG, SCB19518.1, SCB19525.1, SCB19533.1, SCB35471.1, SCB40699.1, SCB43222.1, SCB42480.1, SCB48516.1, SCB50646.1, SCB50997.1, SCB51000.1, SCB51338.1, SCB51339.1, SCB51371.1, SCB52755.1
Mixed, incl. SGNH hydrolase superfamily, and Pectin lyase fold: SCB14926.1, apaG, SCB19518.1, SCB19525.1, SCB19533.1, SCB50646.1, SCB50997.1, SCB51000.1, SCB51338.1, SCB51339.1, SCB51371.1, SCB52755.1
Pectin lyase fold, and SGNH hydrolase-type esterase domain: SCB14926.1, SCB50997.1, SCB51000.1, SCB51371.1, SCB52755.1
SGNH hydrolase superfamily, and Uncharacterised conserved protein UCP028704, OpgC: apaG, SCB19518.1, SCB19525.1, SCB19533.1, SCB50646.1
Mixed, incl. Esterase, PHB depolymerase, and Xylan degradation: SCB15807.1, SCB17867.1, SCB40699.1, SCB43222.1, SCB42480.1, SCB48516.1
Mixed, incl. UDP-glucose metabolic process, and EutQ-like cupin domain: SCB12161.1, SCB12167.1, SCB29098.1, SCB29806.1, SCB43674.1, SCB43679.1, SCB50881.1, SCB52583.1, SCB52586.1, SCB52578.1, SCB52695.1
Cellulose synthase, and Cell-substrate adhesion: SCB43674.1, SCB43679.1, SCB52583.1, SCB52586.1, SCB52578.1
Mixed, incl. Glycoside hydrolase, family 5, and N-acetylmuramoyl-L-alanine amidase activity: SCB40396.1, SCB40401.1, SCB40406.1, SCB40410.1, SCB40414.1
Mixed, incl. Subtilase family, and Queuosine metabolic process: SCB28303.1, SCB28310.1, SCB28318.1, SCB28325.1, SCB28342.1, SCB28349.1, SCB28357.1, SCB28364.1, SCB28373.1, SCB52197.1, SCB52201.1, SCB52195.1, SCB53155.1
Thioredoxin domain, and Oxidoreductase activity, acting on a sulfur group of donors, disulfide as acceptor: trxA, SCB16628.1, SCB14995.1, SCB20530.1, SCB22657.1, msrB, msrA, SCB37943.1, SCB39978.1, SCB40722.1, SCB38918.1, SCB43704.1, SCB45986.1, msrA-2, SCB50119.1, SCB50231.1, SCB51113.1, SCB51116.1, SCB52628.1
Mostly uncharacterized, incl. Queuosine metabolic process: SCB28325.1, SCB28342.1, SCB28349.1, SCB28357.1, SCB28364.1, SCB28373.1
Thioredoxin domain, and ferredoxin-NADP+ reductase activity: trxA, SCB16628.1, SCB14995.1, SCB22657.1, SCB37943.1, SCB39978.1, SCB38918.1, SCB43704.1, SCB45986.1, SCB50231.1, SCB52628.1
Peroxiredoxin, AhpC-type, and Redoxin: SCB14995.1, SCB22657.1, SCB37943.1, SCB43704.1, SCB45986.1, SCB52628.1
Mixed, incl. Acyltransferase family, and Entry into host: SCB17493.1, SCB17673.1, SCB41896.1, SCB41902.1, SCB43357.1, SCB43362.1, SCB43366.1, SCB43370.1, SCB43387.1, SCB52716.1, SCB52718.1, SCB52720.1, SCB52722.1, SCB52724.1, SCB52726.1, SCB52730.1, SCB52731.1
Acyltransferase family: SCB43357.1, SCB43362.1, SCB43366.1, SCB43370.1, SCB43387.1
Mixed, incl. Response to bacterium, and Mannose type O-glycan biosynthesis: SCB52716.1, SCB52718.1, SCB52720.1, SCB52722.1, SCB52724.1, SCB52726.1
Mixed, incl. Small Multidrug Resistance protein, and NodB homology domain: SCB16826.1, SCB16833.1, SCB16839.1, SCB30042.1, SCB30055.1, SCB30061.1, SCB30067.1, SCB30080.1, SCB30086.1, SCB30097.1, SCB31405.1, SCB31862.1, SCB37905.1, SCB37911.1, SCB37916.1, SCB37920.1
Mixed, incl. Small Multidrug Resistance protein, and Magnesium ion transport: SCB30042.1, SCB31405.1, SCB31862.1, SCB37905.1, SCB37911.1, SCB37916.1, SCB37920.1
Mixed, incl. Terpene metabolic process, and Tetracycline resistance protein TetA/multidrug resistance protein MdtG: SCB30055.1, SCB30061.1, SCB30067.1, SCB30080.1, SCB30086.1, SCB30097.1
Mixed, incl. Sigma factor activity, and TQO small subunit DoxD: SCB07979.1, SCB07985.1, SCB07992.1, SCB08010.1, SCB08018.1, SCB08023.1, SCB08160.1, SCB10447.1, SCB10453.1, SCB10750.1, SCB10757.1, SCB17262.1, SCB17266.1, SCB17274.1, SCB17279.1, SCB17285.1, SCB17291.1, SCB18951.1, SCB29868.1, SCB29878.1, SCB29893.1, SCB29901.1, SCB29908.1, SCB29916.1, SCB29924.1, SCB31206.1, SCB31523.1, SCB31828.1, SCB42335.1, SCB42337.1, SCB43081.1, SCB43085.1, SCB43090.1, SCB42520.1, SCB42524.1, SCB42528.1, SCB42531.1, SCB49652.1, SCB49656.1, SCB49661.1, SCB50308.1
Mixed, incl. Sigma factor activity, and TQO small subunit DoxD: SCB07979.1, SCB07985.1, SCB07992.1, SCB08010.1, SCB08018.1, SCB08023.1, SCB10750.1, SCB10757.1, SCB17262.1, SCB17266.1, SCB17274.1, SCB17279.1, SCB17285.1, SCB17291.1, SCB18951.1, SCB29868.1, SCB29878.1, SCB29893.1, SCB29901.1, SCB29908.1, SCB29916.1, SCB29924.1, SCB31206.1, SCB31523.1, SCB31828.1, SCB42335.1, SCB42337.1, SCB42520.1, SCB42524.1, SCB42528.1, SCB42531.1, SCB49652.1, SCB49656.1, SCB49661.1
Mixed, incl. Sigma factor activity, and TQO small subunit DoxD: SCB07979.1, SCB07985.1, SCB07992.1, SCB08010.1, SCB08018.1, SCB08023.1, SCB10750.1, SCB10757.1, SCB18951.1, SCB29868.1, SCB29878.1, SCB29893.1, SCB29901.1, SCB29908.1, SCB29916.1, SCB29924.1, SCB31206.1, SCB31828.1, SCB42335.1, SCB42337.1, SCB42520.1, SCB42524.1, SCB42528.1, SCB42531.1, SCB49652.1, SCB49656.1, SCB49661.1
Mixed, incl. Sigma factor activity, and TQO small subunit DoxD: SCB07979.1, SCB07985.1, SCB07992.1, SCB08010.1, SCB08018.1, SCB08023.1, SCB10750.1, SCB10757.1, SCB18951.1, SCB31206.1, SCB31828.1, SCB42335.1, SCB42337.1, SCB42520.1, SCB42524.1, SCB42528.1, SCB42531.1, SCB49652.1, SCB49656.1, SCB49661.1
Sigma factor activity, and Peptidase S8/S53 domain: SCB07979.1, SCB07985.1, SCB07992.1, SCB10750.1, SCB10757.1, SCB18951.1, SCB31206.1, SCB42335.1, SCB42337.1, SCB49652.1, SCB49656.1, SCB49661.1
RNA polymerase sigma-70 like, and Peptidase S8/S53 domain: SCB07979.1, SCB07985.1, SCB07992.1, SCB10750.1, SCB10757.1, SCB18951.1
Mixed, incl. TQO small subunit DoxD, and Sigma-70, region 4: SCB08010.1, SCB08018.1, SCB42520.1, SCB42524.1, SCB42528.1, SCB42531.1
Thioredoxin, and Pyridine nucleotide-disulphide oxidoreductase: trxA, SCB16628.1, SCB39978.1, SCB38918.1, SCB50231.1
Mixed, incl. Tubulin/FtsZ-like, C-terminal domain, and Sigma-70, region 4: SCB29893.1, SCB29901.1, SCB29908.1, SCB29916.1, SCB29924.1
Mixed, incl. Heavy-metal resistance, and Sigma-70, region 4: SCB17262.1, SCB17266.1, SCB17274.1, SCB17279.1, SCB17285.1, SCB17291.1
Mixed, incl. A domain in the BMP inhibitor chordin and in microbial proteins., and UPF0759 superfamily: SCB08160.1, SCB10447.1, SCB10453.1, SCB43081.1, SCB43085.1, SCB43090.1, SCB50308.1
Mostly uncharacterized, incl. Outer membrane autotransporter barrel, and Putative zinc- or iron-chelating domain: SCB07460.1, SCB07466.1, SCB07471.1, SCB07479.1, SCB07487.1, SCB07514.1, SCB22419.1, SCB22427.1, azoR, slyX, SCB43499.1, SCB51978.1, SCB51984.1
Mixed, incl. Putative zinc- or iron-chelating domain, and Other glycan degradation: SCB07460.1, SCB07466.1, SCB07471.1, SCB07479.1, SCB07487.1
